Organism: Spiroplasma eriocheiris. Proteins placed by automatic annotation (unreviewed entries).

Sub-pathway: glycine from L-serine
Step 1 of 1: glycine hydroxymethyltransferase (EC 2.1.2.1). Genes: glyA (SERIO_v1c11790, A0A0H3XIL9)
  (6R)-5,10-methylene-5,6,7,8-tetrahydrofolate + glycine + H2O = (6S)-5,6,7,8-tetrahydrofolate + L-serine [RHEA:15481]

Pathway: glycine biosynthesis (amino-acid biosynthesis) in Spiroplasma eriocheiris.
